# Glycerolipid metabolism - Brucepastera parasyntrophica
KEGG pathway bpaa00561
Organism: Brucepastera parasyntrophica (Prokaryotes > Bacteria > Spirochaetota > Brucepastera)
Genes are placed on KEGG's reference pathway by orthology. The organism may not use every step.
Class: Metabolism > Lipid metabolism

Reactions:
- 1-Acyl-sn-glycerol 3-phosphate => Phosphatidate. Phosphatidate + CoA <=> 1-Acyl-sn-glycerol 3-phosphate + Acyl-CoA (R02241, EC 2.3.1.51). Catalysed by 1-acyl-sn-glycerol-3-phosphate acyltransferase: K7I13_00370.
- D-Glyceraldehyde <=> D-Glycerate. D-Glyceraldehyde + NAD+ + H2O <=> D-Glycerate + NADH + H+ (R01752, EC 1.2.1.3). Catalysed by aldehyde dehydrogenase (NAD+): K7I13_09850.
